One subsystem of EMBL GEMs Pseudohaliea rubra DSM 19751, a genome-scale metabolic model of Pseudohaliea rubra DSM 19751: 7 reactions and 2 genes.
The model file names no subsystems; reactions are grouped by the subsystem or pathway that their identifiers have in BiGG, VMH, KEGG or MetaCyc, so a group may be only a fragment of its pathway.

- H+ + Nicotinamide adenine dinucleotide - reduced + O2 + Benzoate -> Nicotinamide adenine dinucleotide + Cis-1,2-Dihydroxycyclohexa-3,5-diene-1-carboxylate in the cytosol. Benzoate 1,2-dioxygenase (EC 1.14.12.10), no gene assigned.
- Nicotinamide adenine dinucleotide + Cis-1,2-Dihydroxycyclohexa-3,5-diene-1-carboxylate -> CO2 + Nicotinamide adenine dinucleotide - reduced + Catechol in the cytosol. 1,2-dihydrodihydroxybenzoate dehydrogenase (EC 1.3.1.25), encoded by WP_035515926.1.
- O2 + Catechol -> 2 H+ + Cis,cis-Muconate in the cytosol. Catechol 1,2-dioxygenase; (EC 1.13.11.1), no gene assigned.
- H+ + Cis,cis-Muconate <-> Mucolactone in the cytosol. Muconate cycloisomerase (EC 5.5.1.1), no gene assigned.
- Mucolactone <-> 5-Oxo-4,5-dihydrofuran-2-acetate in the cytosol. Mucolactone isomerase (EC 5.3.3.4), no gene assigned.
- H2O + 5-Oxo-4,5-dihydrofuran-2-acetate -> H+ + 3-Oxoadipate in the cytosol. 3-oxoadipate enol-lactone hydrolase (EC 3.1.1.24), encoded by WP_035514554.1.
- Succinyl-CoA + 3-Oxoadipate -> 3-Oxoadipyl-CoA + Succinate in the cytosol. 3-oxoadipate CoA-transferase (EC 2.8.3.6), no gene assigned.

Subsystem: Aromatic Compounds Degradation, B Ketoadipate pathway